Organism: Oreocharis arfaki. Proteins placed by automatic annotation (unreviewed entries).

Other members. Genes: Papss2 (OREARF_R02508, A0A7K6KA00), Papss1 (OREARF_R04693, A0A7K6KGP1)

Pathway: sulfate assimilation (sulfur metabolism) in Oreocharis arfaki.
